Organism: Dysgonomonas gadei ATCC BAA-286. Proteins placed by automatic annotation (unreviewed entries).

Sub-pathway: N-formimidoyl-L-glutamate from L-histidine
Step 1 of 3: histidine ammonia-lyase (EC 4.3.1.3). Genes: HMPREF9455_01473 (F5IWK6)
  L-histidine = trans-urocanate + NH4(+) [RHEA:21232]
Step 2 of 3: urocanate hydratase (EC 4.2.1.49). Genes: HMPREF9455_01467 (F5IWK0)
  4-imidazolone-5-propanoate = trans-urocanate + H2O [RHEA:13101]
Step 3 of 3: imidazolonepropionase (EC 3.5.2.7). Genes: hutI (HMPREF9455_01470, F5IWK3)
  4-imidazolone-5-propanoate + H2O = N-formimidoyl-L-glutamate [RHEA:23660]

Not placed at a step:
Other members. Genes: HMPREF9455_01469 (F5IWK2)

Pathway: L-histidine degradation into L-glutamate (amino-acid degradation) in Dysgonomonas gadei ATCC BAA-286.
